Organism: Marinomonas piezotolerans. Proteins placed by automatic annotation (unreviewed entries).

Sub-pathway: malonyl-CoA from acetyl-CoA
Step 1 of 1: biotin carboxylase (EC 6.3.4.14). Genes: accC (DN730_12205, A0A370U835)
  N(6)-biotinyl-L-lysyl-[protein] + hydrogencarbonate + ATP = N(6)-carboxybiotinyl-L-lysyl-[protein] + ADP + phosphate + H(+) [RHEA:13501]
Step 1 of 1: acetyl-CoA carboxytransferase (EC 2.1.3.15). Genes: accA (DN730_10245, A0A370UAF3), accD (DN730_03585, A0A370UEC3)
  N(6)-carboxybiotinyl-L-lysyl-[protein] + acetyl-CoA = N(6)-biotinyl-L-lysyl-[protein] + malonyl-CoA [RHEA:54728]

Pathway: malonyl-CoA biosynthesis (lipid metabolism) in Marinomonas piezotolerans.
